Ligand: MMP9
Organism: Ovis aries

Receptors in cell-cell communication lists:
- CD44: listed by ConnectomeDB2025; inferred from the human pair; PMID 10652271
- IFNAR1 (Interferon alpha/beta receptor 1): listed by ConnectomeDB2025; inferred from the human pair; PMID 28122987
- LRP1: listed by ConnectomeDB2025; inferred from the human pair; PMID 11279011
- RECK: listed by ConnectomeDB2025; inferred from the human pair; PMID 29874120
- TLR4: listed by ConnectomeDB2025; inferred from the human pair; PMID 21873432